Menaquinone biosynthesis in Flavimaricola marinus

Class: Quinol/quinone metabolism. Proteins placed by automatic annotation (unreviewed entries).

Sub-pathway: menaquinol from 1,4-dihydroxy-2-naphthoate
Step 2 of 2: demethylmenaquinone methyltransferase (EC 2.1.1.163); 2-methoxy-6-polyprenyl-1,4-benzoquinol methylase (EC 2.1.1.201). Genes: ubiE_4 (LOM8899_02398, A0A238LF60)
  a 2-demethylmenaquinol + S-adenosyl-L-methionine = a menaquinol + S-adenosyl-L-homocysteine + H(+) [RHEA:42640]
  a 2-methoxy-6-(all-trans-polyprenyl)benzene-1,4-diol + S-adenosyl-L-methionine = a 5-methoxy-2-methyl-3-(all-trans-polyprenyl)benzene-1,4-diol + S-adenosyl-L-homocysteine + H(+) [RHEA:28286]
